Pathway: Novobiocin biosynthesis - Dyella kyungheensis
KEGG pathway dky00401
Organism: Dyella kyungheensis (Prokaryotes > Bacteria > other Gammaproteobacteria > Dyella)
The steps and any description are KEGG's general ones. This genome's genes are matched to them by orthology.
Only part of this genome's gene assignments is listed here.
Class: Metabolism > Biosynthesis of other secondary metabolites

[Reactions]
L-Tyrosine <=> 3-(4-Hydroxyphenyl)pyruvate. L-Tyrosine + 2-Oxoglutarate <=> 3-(4-Hydroxyphenyl)pyruvate + L-Glutamate (R00734, EC 2.6.1.9). Catalysed by histidinol-phosphate aminotransferase: hisC (ACN9MB_08675).
